Organism: Saccharopolyspora hirsuta. Proteins placed by automatic annotation (unreviewed entries).

Member: glucosamine-1-phosphate N-acetyltransferase (EC 2.3.1.157); UDP-N-acetylglucosamine diphosphorylase (EC 2.7.7.23). Genes: glmU (F1721_03855, A0A5M7C964)
  alpha-D-glucosamine 1-phosphate + acetyl-CoA = N-acetyl-alpha-D-glucosamine 1-phosphate + CoA + H(+) [RHEA:13725]
  N-acetyl-alpha-D-glucosamine 1-phosphate + UTP + H(+) = UDP-N-acetyl-alpha-D-glucosamine + diphosphate [RHEA:13509]

Pathway: LPS lipid A biosynthesis (bacterial outer membrane biogenesis) in Saccharopolyspora hirsuta.
